GDP-L-fucose biosynthesis via de novo pathway in Struthidea cinerea

Class: Nucleotide-sugar biosynthesis. Proteins placed by automatic annotation (unreviewed entries).

Sub-pathway: GDP-L-fucose from GDP-alpha-D-mannose
Step 1 of 2: GDP-mannose 4,6-dehydratase (EC 4.2.1.47). Genes: Gmds (STRCIN_R10404, A0A7K8F8K3)
  GDP-alpha-D-mannose = GDP-4-dehydro-alpha-D-rhamnose + H2O [RHEA:23820]
Step 2 of 2: GDP-L-fucose synthase (EC 1.1.1.271). Genes: Tsta3 (STRCIN_R04025, A0A7K8G024)
  GDP-beta-L-fucose + NADP(+) = GDP-4-dehydro-alpha-D-rhamnose + NADPH + H(+) [RHEA:18885]
